Pathway: Glycerophospholipid metabolism - Halobacteriovorax sp. BALOs_7
KEGG pathway hax00564
Organism: Halobacteriovorax sp. BALOs_7 (Prokaryotes > Bacteria > Bdellovibrionota > Halobacteriovorax)
Genes are placed on KEGG's reference pathway by orthology. The organism may not use every step.
Class: Metabolism > Lipid metabolism

Phosphatidylethanolamine (PE) biosynthesis, PA => PS => PE (module M00093, complete in this genome)
(1) Phosphatidate => CDP-diacylglycerol. CTP + Phosphatidate <=> Diphosphate + CDP-diacylglycerol (R01799, EC 2.7.7.41). Catalysed by phosphatidate cytidylyltransferase: BALOs_0253.
(2) CDP-diacylglycerol => Phosphatidylserine. CDP-diacylglycerol + L-Serine <=> CMP + Phosphatidylserine (R01800, EC 2.7.8.8). Catalysed by CDP-diacylglycerol---serine O-phosphatidyltransferase: BALOs_0257.
(3) Phosphatidylserine => Phosphatidylethanolamine. Phosphatidylserine <=> Phosphatidylethanolamine + CO2 (R02055, EC 4.1.1.65). Catalysed by phosphatidylserine decarboxylase: BALOs_0256, psd (BALOs_0319).

Further reactions
- Phosphatidylcholine => 1-Acyl-sn-glycero-3-phosphocholine. Phosphatidylcholine + H2O <=> 1-Acyl-sn-glycero-3-phosphocholine + Fatty acid (R01315, EC 3.1.1.4). Catalysed by phospholipase A1/A2: pldA (BALOs_0071).
- Phosphatidylcholine => 2-Acyl-sn-glycero-3-phosphocholine. Phosphatidylcholine + H2O <=> 2-Acyl-sn-glycero-3-phosphocholine + Fatty acid (R01316, EC 3.1.1.32). Catalysed by phospholipase A1/A2: pldA.
- sn-Glycerol 3-phosphate <=> Glycerone phosphate. sn-Glycerol 3-phosphate + NAD+ <=> Glycerone phosphate + NADH + H+ (R00842, EC 1.1.1.94). Catalysed by glycerol-3-phosphate dehydrogenase (NAD(P)+): gpsA (BALOs_2140).
- 1-Acyl-sn-glycerol 3-phosphate => Phosphatidate. Phosphatidate + CoA <=> 1-Acyl-sn-glycerol 3-phosphate + Acyl-CoA (R02241, EC 2.3.1.51). Catalysed by 1-acyl-sn-glycerol-3-phosphate acyltransferase: plsC (BALOs_1087).
- sn-Glycerol 3-phosphate <=> Glycerone phosphate. sn-Glycerol 3-phosphate + NADP+ <=> Glycerone phosphate + NADPH + H+ (R00844, EC 1.1.1.94). Catalysed by glycerol-3-phosphate dehydrogenase (NAD(P)+): gpsA.
- sn-Glycerol 3-phosphate <=> Glycerone phosphate. sn-Glycerol 3-phosphate + FAD <=> Glycerone phosphate + FADH2 (R00848, EC 1.1.5.3). Catalysed by glycerol-3-phosphate dehydrogenase: glpA (BALOs_1476).
- sn-Glycerol 3-phosphate => 1-Acyl-sn-glycerol 3-phosphate. sn-Glycerol 3-phosphate + Acyl-CoA <=> 1-Acyl-sn-glycerol 3-phosphate + CoA (R00851, EC 2.3.1.15). Catalysed by glycerol-3-phosphate O-acyltransferase: plsB (BALOs_1734).
- Phosphatidylserine => 2-Acyl-sn-glycero-3-phosphoserine. Phosphatidylserine + H2O <=> 2-Acyl-sn-glycero-3-phosphoserine + Fatty acid (R04034, EC 3.1.1.32). Catalysed by phospholipase A1/A2: pldA.
- Phosphatidylethanolamine => 1-Acyl-sn-glycero-3-phosphoethanolamine. Phosphatidylethanolamine + H2O <=> 1-Acyl-sn-glycero-3-phosphoethanolamine + Fatty acid (R02053, EC 3.1.1.4). Catalysed by phospholipase A1/A2: pldA.
- Phosphatidylethanolamine => 2-Acyl-sn-glycero-3-phosphoethanolamine. Phosphatidylethanolamine + H2O <=> 2-Acyl-sn-glycero-3-phosphoethanolamine + Fatty acid (R02054, EC 3.1.1.32). Catalysed by phospholipase A1/A2: pldA.
- CDP-diacylglycerol => Phosphatidylglycerophosphate. CDP-diacylglycerol + sn-Glycerol 3-phosphate <=> CMP + Phosphatidylglycerophosphate (R01801, EC 2.7.8.5). Catalysed by CDP-diacylglycerol---glycerol-3-phosphate 3-phosphatidyltransferase: BALOs_1670.
- Phosphatidylglycerophosphate => Phosphatidylglycerol. Phosphatidylglycerophosphate + H2O <=> Phosphatidylglycerol + Orthophosphate (R02029, EC 3.1.3.27). Catalysed by phosphatidylglycerophosphatase A: pgpA (BALOs_0174).

Modules complete in this genome
- Phosphatidylethanolamine (PE) biosynthesis, PA => PS => PE (M00093)
